XMP biosynthesis via salvage pathway in Lactobacillus ultunensis DSM 16047

Class: Purine metabolism. Proteins placed by automatic annotation (unreviewed entries).

Sub-pathway: XMP from xanthine
Step 1 of 1: xanthine phosphoribosyltransferase (EC 2.4.2.22). Genes: xpt (HMPREF0548_1981, C2EQN5)
  XMP + diphosphate = xanthine + 5-phospho-alpha-D-ribose 1-diphosphate [RHEA:10800]
